# Histidine metabolism - Thermococcus thioreducens
KEGG pathway ttd00340
Organism: Thermococcus thioreducens (Prokaryotes > Archaea > Methanobacteriota > Thermococcus)
Genes are placed on KEGG's reference pathway by orthology. The organism may not use every step.
Only part of this genome's gene assignments is listed here.
Class: Metabolism > Amino acid metabolism

## Histidine biosynthesis, PRPP => histidine (module M00026, partly present)
1) 5-Phospho-alpha-D-ribose 1-diphosphate <=> 1-(5-Phospho-D-ribosyl)-ATP. 1-(5-Phospho-D-ribosyl)-ATP + Diphosphate <=> ATP + 5-Phospho-alpha-D-ribose 1-diphosphate (R01071, EC 2.4.2.17). Catalysed by ATP phosphoribosyltransferase: A3L14_07420; ATP phosphoribosyltransferase regulatory subunit: A3L14_07415.
2) 1-(5-Phospho-D-ribosyl)-ATP => Phosphoribosyl-AMP. 1-(5-Phospho-D-ribosyl)-ATP + H2O <=> Phosphoribosyl-AMP + Diphosphate (R04035, EC 3.6.1.31). Catalysed by phosphoribosyl-AMP cyclohydrolase / phosphoribosyl-ATP pyrophosphohydrolase: A3L14_07450.
3) Phosphoribosyl-AMP => 5-(5-Phospho-D-ribosylaminoformimino)-1-(5-phosphoribosyl)-imidazole-4-carboxamide. Phosphoribosyl-AMP + H2O <=> 5-(5-Phospho-D-ribosylaminoformimino)-1-(5-phosphoribosyl)-imidazole-4-carboxamide (R04037, EC 3.5.4.19). Catalysed by phosphoribosyl-AMP cyclohydrolase / phosphoribosyl-ATP pyrophosphohydrolase: A3L14_07450.
4) 5-(5-Phospho-D-ribosylaminoformimino)-1-(5-phosphoribosyl)-imidazole-4-carboxamide <=> N-(5'-Phospho-D-1'-ribulosylformimino)-5-amino-1-(5''-phospho-D-ribosyl)-4-imidazolecarboxamide (R04640, EC 5.3.1.16). Catalysed by phosphoribosylformimino-5-aminoimidazole carboxamide ribotide isomerase: A3L14_07440.
5) N-(5'-Phospho-D-1'-ribulosylformimino)-5-amino-1-(5''-phospho-D-ribosyl)-4-imidazolecarboxamide => D-erythro-1-(Imidazol-4-yl)glycerol 3-phosphate. N-(5'-Phospho-D-1'-ribulosylformimino)-5-amino-1-(5''-phospho-D-ribosyl)-4-imidazolecarboxamide + L-Glutamine <=> D-erythro-1-(Imidazol-4-yl)glycerol 3-phosphate + 1-(5'-Phosphoribosyl)-5-amino-4-imidazolecarboxamide + L-Glutamate (R04558, EC 4.3.2.10). Catalysed by imidazole glycerol-phosphate synthase subunit HisF: A3L14_07445; imidazole glycerol-phosphate synthase subunit HisH: A3L14_07435.
6) D-erythro-1-(Imidazol-4-yl)glycerol 3-phosphate => 3-(Imidazol-4-yl)-2-oxopropyl phosphate. D-erythro-1-(Imidazol-4-yl)glycerol 3-phosphate <=> 3-(Imidazol-4-yl)-2-oxopropyl phosphate + H2O (R03457, EC 4.2.1.19). Catalysed by imidazoleglycerol-phosphate dehydratase: A3L14_07430.
7) 3-(Imidazol-4-yl)-2-oxopropyl phosphate <=> L-Histidinol phosphate. L-Histidinol phosphate + 2-Oxoglutarate <=> 3-(Imidazol-4-yl)-2-oxopropyl phosphate + L-Glutamate (R03243, EC 2.6.1.9). Catalysed by histidinol-phosphate aminotransferase: A3L14_06035, A3L14_07455.
8) L-Histidinol phosphate => L-Histidinol. Reaction R03013.
9) L-Histidinol => L-Histidinal. L-Histidinol + NAD+ <=> L-Histidinal + NADH + H+ (R03012, EC 1.1.1.23). Catalysed by histidinol dehydrogenase: A3L14_07425.
10) L-Histidinal => L-Histidine. L-Histidinal + H2O + NAD+ <=> L-Histidine + NADH + H+ (R01163, EC 1.1.1.23). Catalysed by histidinol dehydrogenase: A3L14_07425.
